2662455.3 (emmamglass/ProbioticsAndWomensHealth): Inositol phosphate metabolism
Organism: Paraclostridium dentum
3 reactions and 2 genes.
The model file names no subsystems; reactions are grouped by the subsystem or pathway that their identifiers have in BiGG, VMH, KEGG or MetaCyc, so a group may be only a fragment of its pathway.
Gene identifiers with a prefix, such as eat:EAT1b_2794, appear to be sequence matches in KEGG and can belong to other species.

- Inositol 1-phosphate + H2O => L-Inositol + Phosphate in the cytosol. 1D-myo-Inositol 1-phosphate phosphohydrolase (EC 3.1.3.25), encoded by eat:EAT1b_2794.
- Inositol 4-phosphate + H2O => Phosphate + L-Inositol in the cytosol. 1D-myo-Inositol 4-phosphate phosphohydrolase (EC 3.1.3.25), encoded by eat:EAT1b_2794.
- (+)-chiro-inositol + NAD <=> (2R,3R,4S,5S,6R)-2,3,4,5,6-pentahydroxycyclohexanone + NADH + H+ in the cytosol. D-Chiro-Inositol:Nad+ Oxidoreductase (EC 1.1.1.18, 1.1.1.369), encoded by efi:OG1RF_11783.

Genes: eat:EAT1b_2794, efi:OG1RF_11783